Organism: Hyunsoonleella jejuensis. Proteins placed by automatic annotation (unreviewed entries).

Sub-pathway: CoA from (R)-pantothenate
Step 1 of 5: pantothenate kinase (EC 2.7.1.33). Genes: coaX (SAMN05421824_0981, A0A1H9CS46)
  (R)-pantothenate + ATP = (R)-4'-phosphopantothenate + ADP + H(+) [RHEA:16373]
Step 3 of 5: phosphopantothenoylcysteine decarboxylase (EC 4.1.1.36); phosphopantothenate--cysteine ligase (CTP) (EC 6.3.2.5). Genes: coaBC (SAMN05421824_2738, A0A1H9KGL0)
  N-[(R)-4-phosphopantothenoyl]-L-cysteine + H(+) = (R)-4'-phosphopantetheine + CO2 [RHEA:16793]
  (R)-4'-phosphopantothenate + L-cysteine + CTP = N-[(R)-4-phosphopantothenoyl]-L-cysteine + CMP + diphosphate + H(+) [RHEA:19397]
Step 4 of 5: pantetheine-phosphate adenylyltransferase (EC 2.7.7.3). Genes: coaD (SAMN05421824_2394, A0A1H9J4Q6)
  (R)-4'-phosphopantetheine + ATP + H(+) = 3'-dephospho-CoA + diphosphate [RHEA:19801]
Step 5 of 5: dephospho-CoA kinase (EC 2.7.1.24). Genes: coaE (SAMN05421824_2732, A0A1H9KFA5)
  3'-dephospho-CoA + ATP = ADP + CoA + H(+) [RHEA:18245]

Pathway: coenzyme A biosynthesis (cofactor biosynthesis) in Hyunsoonleella jejuensis.
